# Glycosylphosphatidylinositol (GPI)-anchor biosynthesis - Ailuropoda melanoleuca (giant panda)
KEGG pathway aml00563
Organism: Ailuropoda melanoleuca (giant panda) (Eukaryotes > Animals > Mammals > Carnivora)
Projected from a reference pathway through KEGG orthologs, so not all of it need apply to this organism.
Class: Metabolism > Glycan biosynthesis and metabolism

GPI-anchor biosynthesis, core oligosaccharide (module M00065, partly present)
1. 1-Phosphatidyl-D-myo-inositol => (GlcNAc)1 (Ino-P)1. UDP-N-acetyl-D-glucosamine + 1-Phosphatidyl-D-myo-inositol <=> UDP + G00143 (R05916, EC 2.4.1.198). Catalysed by phosphatidylinositol N-acetylglucosaminyltransferase subunit A: PIGA (100483140); phosphatidylinositol N-acetylglucosaminyltransferase subunit H: PIGH (100469950); phosphatidylinositol N-acetylglucosaminyltransferase subunit C: PIGC (100467984); phosphatidylinositol N-acetylglucosaminyltransferase subunit Q: PIGQ (100473532); dolichol phosphate-mannose biosynthesis regulatory protein: DPM2 (100468901); phosphatidylinositol N-acetylglucosaminyltransferase subunit Y: 100482133.
2. (GlcNAc)1 (Ino-P)1 => (GlcN)1 (Ino-P)1. G00143 + H2O <=> G00144 + Acetate (R05917, EC 3.5.1.89). Catalysed by N-acetylglucosaminylphosphatidylinositol deacetylase: PIGL (100483189).
3. (GlcN)1 (Ino-P)1 => (GlcN)1 (Ino(acyl)-P)1. G00144 + Palmitoyl-CoA <=> G00145 + CoA (R05918, EC 2.3.-.-). Catalysed by glucosaminylphosphatidylinositol acyltransferase: 100481187.
4. (GlcN)1 (Ino(acyl)-P)1 => (GlcN)1 (Ino(acyl)-P)1 (Man)1. Dolichyl phosphate D-mannose + G00145 <=> Dolichyl phosphate + G00146 (R05919, EC 2.4.1.-). Catalysed by GPI mannosyltransferase 1 subunit M: PIGM (100478879); GPI mannosyltransferase 1 subunit X: PIGX (100482743).
5. (GlcN)1 (Ino(acyl)-P)1 (Man)1 <=> (GlcN)1 (Ino(acyl)-P)1 (Man)2. G00146 + Dolichyl phosphate D-mannose <=> G13128 + Dolichyl phosphate (R12350, EC 2.4.1.-). Catalysed by GPI mannosyltransferase 2: PIGV (100464296).
6. (GlcN)1 (Ino(acyl)-P)1 (Man)2 <=> (GlcN)1 (Ino(acyl)-P)1 (Man)2 (EtN)1 (P)1. G13128 + Phosphatidylethanolamine <=> G00148 + 1,2-Diacyl-sn-glycerol (R12351, EC 2.7.-.-). Catalysed by GPI ethanolamine phosphate transferase 1: PIGN (100464403).
7. (GlcN)1 (Ino(acyl)-P)1 (Man)2 (EtN)1 (P)1 => (GlcN)1 (Ino(acyl)-P)1 (Man)3 (EtN)1 (P)1. Dolichyl phosphate D-mannose + G00148 <=> Dolichyl phosphate + G00149 (R05922, EC 2.4.1.-). Catalysed by GPI mannosyltransferase 3: PIGB (100465007).
8. (GlcN)1 (Ino(acyl)-P)1 (Man)3 (EtN)1 (P)1 => (GlcN)1 (Ino(acyl)-P)1 (Man)3 (EtN)2 (P)2. Phosphatidylethanolamine + G00149 <=> 1,2-Diacyl-sn-glycerol + G13044 (R08107, EC 2.7.-.-). Catalysed by GPI ethanolamine phosphate transferase 2/3 subunit F: PIGF (100469471); GPI ethanolamine phosphate transferase 3 subunit O: PIGO (100470556).
9. (GlcN)1 (Ino(acyl)-P)1 (Man)3 (EtN)2 (P)2 => (GlcN)1 (Ino(acyl)-P)1 (Man)3 (EtN)3 (P)3. Phosphatidylethanolamine + G13044 <=> 1,2-Diacyl-sn-glycerol + G13152 (R12702, EC 2.7.-.-). Catalysed by GPI ethanolamine phosphate transferase 2/3 subunit F: PIGF.

Further reactions
  C22970 => C22971. C22970 + H2O <=> C22971 + Hexadecanoic acid (R13398, EC 3.-.-.-). Catalysed by GPI inositol-deacylase: PGAP1 (100478076).
  (GlcN)1 (Ino-P)1 => 6-(alpha-D-glucosaminyl)-1D-myo-inositol. G00144 + H2O <=> 6-(alpha-D-glucosaminyl)-1D-myo-inositol + Phosphatidate (R06623, EC 3.1.4.50). Catalysed by glycosylphosphatidylinositol phospholipase D: GPLD1 (100484842).
  Dolichyl phosphate D-mannose + (GlcN)1 (Ino(acyl)-P)1 (Man)3 (EtN)1 (P)1 => (GlcN)1 (Ino(acyl)-P)1 (Man)4 (EtN)1 (P)1. Dolichyl phosphate D-mannose + G00149 <=> Dolichyl phosphate + G00140 (R07129, EC 2.4.1.-). Catalysed by GPI mannosyltransferase 4: PIGZ (100482493).
  (GlcN)1 (Ino(acyl)-P)1 (Man)4 (EtN)1 (P)1 + Phosphatidylethanolamine => (GlcN)1 (Ino(acyl)-P)1 (Man)4 (EtN)2 (P)2. Phosphatidylethanolamine + G00140 <=> 1,2-Diacyl-sn-glycerol + G00141 (R05923, EC 2.7.-.-). Catalysed by GPI ethanolamine phosphate transferase 2/3 subunit F: PIGF; GPI ethanolamine phosphate transferase 3 subunit O: PIGO.
  (GlcN)1 (Ino(acyl)-P)1 (Man)4 (EtN)2 (P)2 + Phosphatidylethanolamine => (GlcN)1 (Ino(acyl)-P)1 (Man)4 (EtN)3 (P)3. Phosphatidylethanolamine + G00141 <=> 1,2-Diacyl-sn-glycerol + G00151 (R05924, EC 2.7.-.-). Catalysed by GPI ethanolamine phosphate transferase 2/3 subunit F: PIGF.
  C22972 => Hexadecanoic acid + C22966. C22972 + H2O <=> C22966 + Hexadecanoic acid (R12687, EC 3.-.-.-). Catalysed by GPI inositol-deacylase: PGAP1.

Other genes on the map
  GPAA1 (100473383): glycosylphosphatidylinositol anchor attachment 1 protein-like [K05289]
  PIGK (100474648): GPI-anchor transamidase-like [K05290]
  PIGS (100467130): GPI transamidase component PIG-S-like [K05291]
  PIGT (100468660): phosphatidylinositol glycan anchor biosynthesis, class T [K05292]
  PIGU (100481327): phosphatidylinositol glycan anchor biosynthesis, class U [K05293]

Modules complete in this genome
  GPI-anchor remodeling (M00983)
